Erythritol degradation in Candidatus Arcanibacter lacustris

Class: Carbohydrate metabolism. Proteins placed by automatic annotation (unreviewed entries).

Member: L-erythrulose-1-phosphate isomerase (EC 5.3.1.33). Genes: tpiA (SZ25_00227, A0A0F5MPR2)
  L-erythrulose 1-phosphate = D-erythrulose 4-phosphate [RHEA:49588]
